Carnitine biosynthesis in Stercorarius parasiticus

Class: Amine and polyamine biosynthesis. Proteins placed by automatic annotation (unreviewed entries).

Member: trimethyllysine dioxygenase (EC 1.14.11.8). Genes: Tmlhe (STEPAR_R13009, A0A7K9F192)
  N(6),N(6),N(6)-trimethyl-L-lysine + 2-oxoglutarate + O2 = (3S)-3-hydroxy-N(6),N(6),N(6)-trimethyl-L-lysine + succinate + CO2 [RHEA:14181]
Member: gamma-butyrobetaine dioxygenase (EC 1.14.11.1). Genes: Bbox1 (STEPAR_R02589, A0A7K9F1V1)
  4-(trimethylamino)butanoate + 2-oxoglutarate + O2 = carnitine + succinate + CO2 [RHEA:24028]
